Type II secretion/Type IV pili in Oricola thermophila MEBiC13590

Genome GCF_013358405.1 (Alphaproteobacteria); 1 of 27 orthologous groups present.

- PilF, Type IV pilus assembly pilotin PilF, contains TPR repeats (COG3063): HTY61_RS00650 (WP_175274974.1, 588 aa), HTY61_RS10930 (WP_175276821.1, 595 aa), HTY61_RS18785 (WP_175278239.1, 294 aa)
Not found in this genome: EpsS (COG6003), FimT (COG4970), GspC (COG3031), GspD (COG1450), GspE (COG2804), GspF (COG1459), GspL (COG4972), GspM (COG3166), GspN (COG6001), GspO (COG1989), GspO (COG2165), GspS (COG6002), ComE (COG4796), PulJ (COG4795), PilO (COG3167), FimV (COG3170), PilA (COG4969), PilE (COG4968), PilJ (COG6004), PilT (COG2805), PilV (COG4967), PilW (COG4966), PilX (COG4726), PilY1 (COG3419), PilX2 (COG6006), PilY2 (COG6005)
